UDP-alpha-D-xylose biosynthesis in Paragonimus westermani

Class: Nucleotide-sugar biosynthesis. Proteins placed by automatic annotation (unreviewed entries).

Sub-pathway: UDP-alpha-D-xylose from UDP-alpha-D-glucuronate
Step 1 of 1: UDP-glucuronate decarboxylase (EC 4.1.1.35). Genes: DEA37_0005572 (A0A5J4NJA3)
  UDP-alpha-D-glucuronate + H(+) = UDP-alpha-D-xylose + CO2 [RHEA:23916]
